# Galactose metabolism - Methanochimaera problematica
KEGG pathway mefw00052
Organism: Methanochimaera problematica (Prokaryotes > Archaea > Methanobacteriota > Methanochimaera)
Genes are placed on KEGG's reference pathway by orthology. The organism may not use every step.
Only part of this genome's gene assignments is listed here.
Class: Metabolism > Carbohydrate metabolism

[Reactions]
UDP-alpha-D-galactose <=> UDP-glucose. UDP-glucose <=> UDP-alpha-D-galactose (R00291, EC 5.1.3.2). Catalysed by UDP-glucose 4-epimerase: F1737_10665.
alpha-D-Glucose <=> alpha-D-Glucose 6-phosphate. ATP + alpha-D-Glucose <=> ADP + alpha-D-Glucose 6-phosphate (R01786, EC 2.7.1.2). Catalysed by glucokinase: F1737_05225.
D-Glucose 1-phosphate <=> UDP-glucose. UTP + D-Glucose 1-phosphate <=> Diphosphate + UDP-glucose (R00289, EC 2.7.7.9). Catalysed by UTP--glucose-1-phosphate uridylyltransferase: galU (F1737_01005).
D-Glucose 1-phosphate <=> alpha-D-Glucose 6-phosphate (R00959, EC 5.4.2.2). Catalysed by phosphomannomutase / phosphoglucomutase: glmM (F1737_03065).
